sulfite oxidation IV

Organism: Brassica oleracea var. capitata
Source: Boleracea_capitataCyc enzyme list, placed on PMN pathways by enzyme name (computationally predicted pathway/genome database)

Identifier: PWY-5326
Pathway class: Sulfite Oxidation
Evidence in the reference record: computational

Summary (from the reference record of this pathway):
General background: Sulfite is generated endogenously by the metabolism of sulfur-containing amino acids such as methionine and cysteine. In addition, sulfite is formed from sulfur dioxide, an environmental pollutant, and is provided exogenously, either as a constituent of certain fruits, or as a preservative in dried fruits, vegetables and wine [PMID 8586770] [PMID 16407262]. Sulfite in excess will cause damage to the organism, by breaking disulfide bridges (sulfitolysis), forming metabolic inhibitors such as hydroxysulfonates and interfere with the availability of essential cations required for nutrition. About the pathway: Sulfite oxidation is different in plants and animals. In vertebrates the role of sulfite oxidation lays in the detoxification of sulfite derived from the decomposition of sulfur-containing amino acids. Plants assimilate sulfur by reducing sulfate via sulfite to sulfide to form cysteine. One major point is the different location of sulfite oxidase (SO). The enzyme is found in vertebrates in the mitochondria whereas the plant SO has been localized to the peroxisome [PMID 15653809]. Sulfite oxidation constitutes a converse pathway to sulfate assimilation which has been found in chloroplasts. Therefore, peroxisomal sulfite detoxification solves the problem of having two counteracting pathways in the same cell compartment [PMID 16307306]. In contrast to its animal counterpart SO lacks the heme domain, hence being the only known Mo enzyme that possesses no other redox-active centers [PMID 11598126]. It has been demonstrated that the reaction catalyzed by sulfite oxidase involves the conversion of molecular oxygen into hydrogen peroxide [PMID 16407262]. While sulfite produced during the process of sulfate assimilation is fast converted into sulfide, SO has been discussed to serve as 'safety valve' to detoxify increased levels of sulfite [PMID 16307306] which would be harmful to plants. Under such conditions (high sulfite concentration) the catalase in the peroxisomes is inhibited and excess hydrogen peroxide adds sulfite oxidizing capacities in a non-enzymatically way, hence both enzymatic and non-enzymatic steps are involved in the sulfite oxidation in plants [PMID 16407262].

Reactions in order:
1. sulfite + dioxygen + H2O => hydrogen peroxide + sulfate (EC 1.8.3.1; SULFITE-OXIDASE-RXN)
   enzyme: sulfite oxidase, encoded by Bol038137, Bol020154

Genes (2): Bol038137, Bol020154
